One subsystem of EMBL GEMs Methyloceanibacter superfactus R 67175, a genome-scale metabolic model of Methyloceanibacter superfactus R 67175: 8 reactions and 4 genes.
The model file names no subsystems; reactions are grouped by the subsystem or pathway that their identifiers have in BiGG, VMH, KEGG or MetaCyc, so a group may be only a fragment of its pathway.

reaction | equation | compartment | EC | gene rule | PMID
L-alanine dehydrogenase | L-Alanine + H2O + Nicotinamide adenine dinucleotide => H+ + Nicotinamide adenine dinucleotide - reduced + Ammonium + Pyruvate | cytosol | 1.4.1.1 | WP_069440911.1 or WP_069441575.1 | -
Citramalate synthase | Acetyl-CoA + H2O + Pyruvate => Coenzyme A + H+ + Citramalate | cytosol | - | WP_069441274.1 | -
Citramalate dehydratase | Citramalate <=> H2O + Citraconate | cytosol | - | - | -
3-methylmalate hydratase | H2O + Citraconate <=> D-erythro-3-Methylmalate | cytosol | 4.2.1.35 | - | -
3-methylmalate dehydrogenase | Nicotinamide adenine dinucleotide + D-erythro-3-Methylmalate => H+ + Nicotinamide adenine dinucleotide - reduced + 2-methyl-3-oxosuccinate | cytosol | 1.1.1 | - | -
2-methyl-3-oxosuccinate decarboxylation | H+ + 2-methyl-3-oxosuccinate => 2-Oxobutanoate + CO2 | cytosol | 4.1.1.3 | none (spontaneous) | -
Ornithine transacetylase | N2-Acetyl-L-ornithine + L-Glutamate <=> N-Acetyl-L-glutamate + Ornithine | cytosol | 2.3.1.35 | WP_083239172.1 | -
Phosphoserine:homoserine phosphotransferase | L-Homoserine + O-Phospho-L-serine => O-Phospho-L-homoserine + L-Serine | cytosol | - | - | -

Subsystem: Amino Acid Metabolism